A KEGG organism pathway
Organism: Acropora digitifera (stony coral) (Eukaryotes > Animals > other Eumetazoa > Cnidarians)
Projected from a reference pathway through KEGG orthologs, so not all of it need apply to this organism.

## Reaction sequence 1
1) L-Ornithine <=> L-Glutamate 5-semialdehyde. L-Ornithine + 2-Oxoglutarate <=> L-Glutamate 5-semialdehyde + L-Glutamate (R00667, EC 2.6.1.13). Catalysed by ornithine--oxo-acid transaminase: 107333186.
2) L-Glutamate 5-semialdehyde <=> (S)-1-Pyrroline-5-carboxylate. L-Glutamate 5-semialdehyde <=> (S)-1-Pyrroline-5-carboxylate + H2O (R03314). Non-enzymatic.
3) (S)-1-Pyrroline-5-carboxylate <=> L-Proline. L-Proline + NAD+ <=> (S)-1-Pyrroline-5-carboxylate + NADH + H+ (R01248, EC 1.5.1.2). Catalysed by pyrroline-5-carboxylate reductase: 107338396, 107339935. Alternatively: L-Proline + NADP+ <=> (S)-1-Pyrroline-5-carboxylate + NADPH + H+ (R01251, EC 1.5.1.2). Catalysed by pyrroline-5-carboxylate reductase: 107338396, 107339935.
4) L-Proline => (S)-1-Pyrroline-5-carboxylate. L-Proline + Quinone <=> (S)-1-Pyrroline-5-carboxylate + Hydroquinone (R01253, EC 1.5.5.2). Catalysed by proline dehydrogenase: 107335361.

## Reaction sequence 2
1) L-Arginine <=> Guanidinoacetate. L-Arginine + Glycine <=> L-Ornithine + Guanidinoacetate (R00565, EC 2.1.4.1). Catalysed by glycine amidinotransferase: 107328199, 107335258, 107358664, 107358668.
2) Guanidinoacetate => Creatine. S-Adenosyl-L-methionine + Guanidinoacetate <=> S-Adenosyl-L-homocysteine + Creatine (R01883, EC 2.1.1.2). Catalysed by guanidinoacetate N-methyltransferase: 107336691.
3) Creatine => Phosphocreatine. ATP + Creatine <=> ADP + Phosphocreatine (R01881, EC 2.7.3.2). Catalysed by creatine kinase: 107331997, 107332524, 107354837.
4) Phosphocreatine => Creatinine. Phosphocreatine <=> Creatinine + Orthophosphate (R07420). Non-enzymatic.

## Reaction sequence 3
1) L-Glutamate => L-Glutamyl 5-phosphate. ATP + L-Glutamate <=> ADP + L-Glutamyl 5-phosphate (R00239, EC 2.7.2.11). Catalysed by delta-1-pyrroline-5-carboxylate synthetase: 107355555.
2) L-Glutamyl 5-phosphate => L-Glutamate 5-semialdehyde. L-Glutamate 5-semialdehyde + Orthophosphate + NADP+ <=> L-Glutamyl 5-phosphate + NADPH + H+ (R03313, EC 1.2.1.41). Catalysed by delta-1-pyrroline-5-carboxylate synthetase: 107355555.
3) L-Glutamate 5-semialdehyde <=> (S)-1-Pyrroline-5-carboxylate. L-Glutamate 5-semialdehyde <=> (S)-1-Pyrroline-5-carboxylate + H2O (R03314). Non-enzymatic.
4) (S)-1-Pyrroline-5-carboxylate <=> L-Proline. Reaction R01251 (107338396, 107339935), as in step 3 of reaction sequence 1.

## Reaction sequence 4 (genes listed for only part of it)
1) Putrescine => N-Acetylputrescine. Reaction R01156. No gene is listed for this step.
2) N-Acetylputrescine => N4-Acetylaminobutanal. N-Acetylputrescine + H2O + Oxygen <=> N4-Acetylaminobutanal + Ammonia + Hydrogen peroxide (R04025, EC 1.4.3.4). Catalysed by monoamine oxidase: 107339509, 107356521, 107358276.
3) N4-Acetylaminobutanal => 4-Acetamidobutanoate. N4-Acetylaminobutanal + NAD+ + H2O <=> 4-Acetamidobutanoate + NADH + H+ (R05050, EC 1.2.1.3). Catalysed by aldehyde dehydrogenase (NAD+): 107333300, 107349609; aldehyde dehydrogenase family 9 member A1: 107327307; aldehyde dehydrogenase family 7 member A1: 107348248.
4) 4-Acetamidobutanoate => 4-Aminobutanoate. Reaction R01987. No gene is listed for this step.

## Reaction sequence 5 (genes listed for only part of it)
1) L-Arginine => Agmatine. Reaction R00566. No gene is listed for this step.
2) Agmatine => Putrescine. Reaction R01157. No gene is listed for this step.
3) New starting compound: S-Adenosyl-L-methionine => S-Adenosylmethioninamine. S-Adenosyl-L-methionine + H+ <=> S-Adenosylmethioninamine + CO2 (R00178, EC 4.1.1.50). Catalysed by S-adenosylmethionine decarboxylase: 107343885.
4) S-Adenosylmethioninamine + Putrescine => Spermidine. S-Adenosylmethioninamine + Putrescine <=> 5'-Methylthioadenosine + Spermidine (R01920, EC 2.5.1.16). Catalysed by spermidine synthase: 107335654.

## Further reactions
L-Glutamate 5-semialdehyde => L-Glutamate. L-Glutamate 5-semialdehyde + NADP+ + H2O <=> L-Glutamate + NADPH + H+ (R13148, EC 1.2.1.88). Catalysed by 1-pyrroline-5-carboxylate dehydrogenase: 107329843, 107332095.
L-Ornithine => Putrescine. L-Ornithine <=> Putrescine + CO2 (R00670, EC 4.1.1.17). Catalysed by ornithine decarboxylase: 107352719.
L-Arginine => L-Arginine phosphate. ATP + L-Arginine <=> ADP + L-Arginine phosphate (R00554, EC 2.7.3.3). Catalysed by arginine kinase: 107337477.
L-Arginine => N(omega)-Hydroxyarginine. L-Arginine + Oxygen + NADPH + H+ <=> N(omega)-Hydroxyarginine + NADP+ + H2O (R00558, EC 1.14.13.39). Catalysed by nitric-oxide synthase, brain: 107337967, 107341488, 107355966.
N(omega)-Hydroxyarginine => Nitric oxide. NADPH + 2 N(omega)-Hydroxyarginine + 2 Oxygen + H+ <=> NADP+ + 2 Nitric oxide + 2 L-Citrulline + 2 H2O (R00111, EC 1.14.13.39). Catalysed by nitric-oxide synthase, brain: 107337967, 107341488, 107355966.
4-Guanidinobutanoate <=> 4-Aminobutanoate. 4-Guanidinobutanoate + H2O <=> 4-Aminobutanoate + Urea (R01990, EC 3.5.3.7). Catalysed by taurocyamine/4-guanidinobutanoate/3-guanidinopropanoate hydrolase: 107340504.
4-Aminobutanoate => 4-Guanidinobutanoate. L-Arginine + 4-Aminobutanoate <=> L-Ornithine + 4-Guanidinobutanoate (R01989, EC 2.1.4.1). Catalysed by glycine amidinotransferase: 107328199, 107335258, 107358664, 107358668.
4-Aminobutanoate => Homocarnosine. Homocarnosine + H2O <=> 4-Aminobutanoate + L-Histidine (R01992, EC 3.4.13.18). Catalysed by cytosolic nonspecific dipeptidase: 107348131.
Putrescine => 4-Aminobutyraldehyde. Putrescine + Oxygen + H2O <=> 4-Aminobutyraldehyde + Ammonia + Hydrogen peroxide (R01151, EC 1.4.3.22). Catalysed by diamine oxidase: 107333816, 107333827, 107337677, 107352948.
4-Aminobutyraldehyde => 4-Aminobutanoate. 4-Aminobutyraldehyde + NADP+ + H2O <=> 4-Aminobutanoate + NADPH + H+ (R01986, EC 1.2.1.3). Catalysed by aldehyde dehydrogenase (NAD+): 107333300, 107349609; aldehyde dehydrogenase family 9 member A1: 107327307; aldehyde dehydrogenase family 7 member A1: 107348248.
4-Aminobutyraldehyde => 4-Aminobutanoate. 4-Aminobutyraldehyde + NAD+ + H2O <=> 4-Aminobutanoate + NADH + H+ (R02549, EC 1.2.1.3). Catalysed by aldehyde dehydrogenase (NAD+): 107333300, 107349609; aldehyde dehydrogenase family 9 member A1: 107327307; aldehyde dehydrogenase family 7 member A1: 107348248.
Putrescine => N-Acetylputrescine. Acetyl-CoA + Putrescine <=> CoA + N-Acetylputrescine (R01154, EC 2.3.1.57). Catalysed by diamine N-acetyltransferase: 107351115.
Spermidine => 4-Aminobutyraldehyde. Spermidine + Oxygen + H2O <=> 1,3-Diaminopropane + 4-Aminobutyraldehyde + Hydrogen peroxide (R01914, EC 1.5.3.14). Catalysed by polyamine oxidase: 107332810, 107345156, 107345988, 107352195.
Spermine => Spermidine. Spermine + Oxygen + H2O <=> Spermidine + 3-Aminopropanal + Hydrogen peroxide (R09076, EC 1.5.3.16). Catalysed by spermine oxidase: 107348044; polyamine oxidase: 107332810, 107345156, 107345988, 107352195.
L-Glutamate 5-semialdehyde => L-Glutamate. L-Glutamate 5-semialdehyde + NAD+ + H2O <=> L-Glutamate + NADH + H+ (R00245, EC 1.2.1.88). Catalysed by 1-pyrroline-5-carboxylate dehydrogenase: 107329843, 107332095.
(S)-1-Pyrroline-5-carboxylate => L-Glutamate. (S)-1-Pyrroline-5-carboxylate + NAD+ + 2 H2O <=> L-Glutamate + NADH + H+ (R00707, EC 1.2.1.88). Catalysed by 1-pyrroline-5-carboxylate dehydrogenase: 107329843, 107332095.
L-Proline => Hydroxyproline. L-Proline + 2-Oxoglutarate + Oxygen <=> Hydroxyproline + Succinate + CO2 (R01252, EC 1.14.11.2). Catalysed by prolyl 4-hydroxylase: 107327093, 107327095, 107337602, 107338480, 107346882, 107355514.
Hydroxyproline => L-1-Pyrroline-3-hydroxy-5-carboxylate. Hydroxyproline + Quinone <=> L-1-Pyrroline-3-hydroxy-5-carboxylate + Hydroquinone (R03295, EC 1.5.5.3). Catalysed by hydroxyproline dehydrogenase: 107336175, 107352366.
L-1-Pyrroline-3-hydroxy-5-carboxylate => Hydroxyproline. Hydroxyproline + NAD+ <=> L-1-Pyrroline-3-hydroxy-5-carboxylate + NADH + H+ (R03291, EC 1.5.1.2). Catalysed by pyrroline-5-carboxylate reductase: 107338396, 107339935.
L-1-Pyrroline-3-hydroxy-5-carboxylate => Hydroxyproline. Hydroxyproline + NADP+ <=> L-1-Pyrroline-3-hydroxy-5-carboxylate + NADPH + H+ (R03293, EC 1.5.1.2). Catalysed by pyrroline-5-carboxylate reductase: 107338396, 107339935.
L-4-Hydroxyglutamate semialdehyde => L-erythro-4-Hydroxyglutamate. L-erythro-4-Hydroxyglutamate + NADH + H+ <=> L-4-Hydroxyglutamate semialdehyde + NAD+ + H2O (R05051, EC 1.2.1.88). Catalysed by 1-pyrroline-5-carboxylate dehydrogenase: 107329843, 107332095.
L-erythro-4-Hydroxyglutamate => (4R)-4-Hydroxy-2-oxoglutarate. L-erythro-4-Hydroxyglutamate + 2-Oxoglutarate <=> (4R)-4-Hydroxy-2-oxoglutarate + L-Glutamate (R05052, EC 2.6.1.1). Catalysed by aspartate aminotransferase, cytoplasmic: 107342068; aspartate aminotransferase, mitochondrial: 107332188, 107342271.
(4R)-4-Hydroxy-2-oxoglutarate => Glyoxylate + Pyruvate. (4R)-4-Hydroxy-2-oxoglutarate <=> Pyruvate + Glyoxylate (R00471, EC 4.1.3.16). Catalysed by 4-hydroxy-2-oxoglutarate aldolase: 107337820.
L-1-Pyrroline-3-hydroxy-5-carboxylate => L-erythro-4-Hydroxyglutamate. L-1-Pyrroline-3-hydroxy-5-carboxylate + NAD+ + 2 H2O <=> L-erythro-4-Hydroxyglutamate + NADH + H+ (R04444, EC 1.2.1.88). Catalysed by 1-pyrroline-5-carboxylate dehydrogenase: 107329843, 107332095.
L-1-Pyrroline-3-hydroxy-5-carboxylate => L-erythro-4-Hydroxyglutamate. L-1-Pyrroline-3-hydroxy-5-carboxylate + NADP+ + 2 H2O <=> L-erythro-4-Hydroxyglutamate + NADPH + H+ (R04445, EC 1.2.1.88). Catalysed by 1-pyrroline-5-carboxylate dehydrogenase: 107329843, 107332095.
D-Proline => 1-Pyrroline-2-carboxylate. D-Proline + Oxygen <=> 1-Pyrroline-2-carboxylate + Hydrogen peroxide (R02894, EC 1.4.3.3). Catalysed by D-amino-acid oxidase: 107337965.
Peptide => L-Proline. Peptide + H2O <=> L-Proline + Peptide (R00135, EC 3.4.11.5). Catalysed by cytosol aminopeptidase: 107354945.
trans-3-Hydroxy-L-proline => 1-Pyrroline-2-carboxylate. trans-3-Hydroxy-L-proline <=> 1-Pyrroline-2-carboxylate + H2O (R04374, EC 4.2.1.77). Catalysed by trans-L-3-hydroxyproline dehydratase: 107329603, 107343685, 107343686.

This pathway is Arginine and proline metabolism - Acropora digitifera (stony coral).
KEGG pathway adf00330
Class: Metabolism > Amino acid metabolism

## Modules complete in this genome
GABA biosynthesis, eukaryotes, putrescine => GABA (M00135)
Creatine pathway (M00047)
Proline biosynthesis, glutamate => proline (M00015)
Proline degradation, proline => glutamate (M00970)
Proline metabolism (M00972)
